Riboflavin/FAD biosynthesis in Ilumatobacter coccineus YM16-304

Genome GCF_000348785.1 (Actinomycetota); 7 of 12 orthologous groups present.

- ribA, GTP cyclohydrolase II (COG0807; EC 3.5.4.25): YM304_RS24630 (WP_015440874.1, 199 aa)
- ArfB, 2-amino-5-formylamino-6-ribosylaminopyrimidin-4-one 5'-monophosphate deformylase (COG1402; EC 3.5.1.102): YM304_RS12710 (WP_015442099.1, 267 aa), YM304_RS18235 (WP_015443198.1, 245 aa), YM304_RS20000 (WP_015443551.1, 279 aa)
- RibD1, Diaminohydroxyphosphoribosylaminopyrimidine deaminase (COG0117; EC 3.5.4.26): YM304_RS06575 (WP_015440875.1, 326 aa)
- RibD2, 5-amino-6-(5-phosphoribosylamino)uracil reductase (COG1985; EC 1.1.1.193): YM304_RS06575 (WP_015440875.1, 326 aa), YM304_RS13500 (WP_015442255.1, 227 aa)
- RibC, Riboflavin synthase (COG0307; EC 2.5.1.9): YM304_RS20035 (WP_015443558.1, 212 aa)
- RibF1, FAD synthase (COG0196; EC 2.7.7.2): YM304_RS08055 (WP_015441167.1, 316 aa)
- RibL, FAD synthase (COG0615; EC 2.7.7.2): YM304_RS15125 (WP_197536886.1, 426 aa)
Not found in this genome: gch3 (COG2429), RibB (COG0108), RibE (COG0054), RibCA (COG1731), RifK (COG1339)
